L-phenylalanine biosynthesis in Indibacter alkaliphilus LW1

Class: Amino-acid biosynthesis. Proteins placed by automatic annotation (unreviewed entries).

Sub-pathway: phenylpyruvate from prephenate
Step 1 of 1: prephenate dehydratase (EC 4.2.1.51). Genes: A33Q_1914 (S2DXY4)
  prephenate + H(+) = 3-phenylpyruvate + CO2 + H2O [RHEA:21648]
